Threonine biosynthesis in Martelella mediterranea DSM 17316 MACL11

Genome GCF_002043005.1 (Alphaproteobacteria); 2 of 3 orthologous groups present.

- SrkA, Homoserine kinase (COG2334; EC 2.7.1.39): Mame_RS16950 (WP_018066515.1, 322 aa), Mame_RS21390 (WP_018064375.1, 229 aa)
- ThrC, Threonine synthase (COG0498; EC 4.2.3.1): Mame_RS16895 (WP_018066504.1, 464 aa)
Not found in this genome: ThrB (COG0083)
